A KEGG organism pathway
Organism: Parus major (Great Tit) (Eukaryotes > Animals > Birds > Passeriformes)
Genes are placed on KEGG's reference pathway by orthology. The organism may not use every step.

## Genes
  ITGA2 (107216191): integrin alpha-2 isoform X2 [K06481]
  ITGB1 (107200467): integrin beta-1 isoform X2 [K05719]

This pathway is Virion - Rotavirus - Parus major (Great Tit).
KEGG pathway pmaj03271
Class: Genetic Information Processing > Information processing in viruses
